# Ribosome - Candidatus Accumulibacter phosphatis
KEGG pathway app03010
Organism: Candidatus Accumulibacter phosphatis (Prokaryotes > Bacteria > Betaproteobacteria > Accumulibacter)
Derived from the reference map by orthology, which does not show that the pathway is active here.
Class: Genetic Information Processing > Translation

## Genes
CAP2UW1_2899: ribosomal protein S1 [K02945]
CAP2UW1_2876: ribosomal protein S2 [K02967]
CAP2UW1_3487: ribosomal protein S3 [K02982]
CAP2UW1_3469: ribosomal protein S4 [K02986]
CAP2UW1_3476: ribosomal protein S5 [K02988]
CAP2UW1_2259: ribosomal protein S6 [K02990]
CAP2UW1_3497: ribosomal protein S7 [K02992]
CAP2UW1_3479: ribosomal protein S8 [K02994]
CAP2UW1_3025: ribosomal protein S9 [K02996]
CAP2UW1_3494: ribosomal protein S10 [K02946]
CAP2UW1_3470: ribosomal protein S11 [K02948]
CAP2UW1_3498: ribosomal protein S12 [K02950]
CAP2UW1_3471: ribosomal protein S13 [K02952]
CAP2UW1_3480: ribosomal protein S14 [K02954]
CAP2UW1_3352: ribosomal protein S15 [K02956]
CAP2UW1_4110: ribosomal protein S16 [K02959]
CAP2UW1_3484: ribosomal protein S17 [K02961]
CAP2UW1_2261: ribosomal protein S18 [K02963]
CAP2UW1_3489: ribosomal protein S19 [K02965]
CAP2UW1_1150: ribosomal protein S20 [K02968]
CAP2UW1_0459: ribosomal protein S21 [K02970]
CAP2UW1_3503: ribosomal protein L1 [K02863]
CAP2UW1_3490: ribosomal protein L2 [K02886]
CAP2UW1_3493: ribosomal protein L3 [K02906]
CAP2UW1_3492: ribosomal protein L4/L1e [K02926]
CAP2UW1_3481: ribosomal protein L5 [K02931]
CAP2UW1_3478: ribosomal protein L6 [K02933]
CAP2UW1_3501: ribosomal protein L7/L12 [K02935]
CAP2UW1_2262: ribosomal protein L9 [K02939]
CAP2UW1_3502: ribosomal protein L10 [K02864]
CAP2UW1_3504: ribosomal protein L11 [K02867]
CAP2UW1_3024: ribosomal protein L13 [K02871]
CAP2UW1_3483: ribosomal protein L14 [K02874]
CAP2UW1_3474: ribosomal protein L15 [K02876]
CAP2UW1_3486: ribosomal protein L16 [K02878]
CAP2UW1_3467: ribosomal protein L17 [K02879]
CAP2UW1_3477: ribosomal protein L18 [K02881]
CAP2UW1_4107: ribosomal protein L19 [K02884]
CAP2UW1_1212: ribosomal protein L20 [K02887]
CAP2UW1_0764: ribosomal protein L21 [K02888]
CAP2UW1_3488: ribosomal protein L22 [K02890]
CAP2UW1_3491: Ribosomal protein L25/L23 [K02892]
CAP2UW1_3482: ribosomal protein L24 [K02895]
CAP2UW1_2735: ribosomal 5S rRNA E-loop binding protein Ctc/L25/TL5 [K02897]
CAP2UW1_0763: ribosomal protein L27 [K02899]
CAP2UW1_2771: ribosomal protein L28 [K02902]
CAP2UW1_3485: ribosomal protein L29 [K02904]
CAP2UW1_3475: ribosomal protein L30 [K02907]
CAP2UW1_3335: ribosomal protein L31 [K02909]
CAP2UW1_1534: ribosomal protein L32 [K02911]
CAP2UW1_2770: ribosomal protein L33 [K02913]
CAP2UW1_1211: ribosomal protein L35 [K02916]
CAP2UW1_R0025: 16S ribosomal RNA [K01977]
CAP2UW1_R0054: 16S ribosomal RNA [K01977]
CAP2UW1_R0028: 23S ribosomal RNA [K01980]
CAP2UW1_R0051: 23S ribosomal RNA [K01980]
CAP2UW1_R0029: 5S ribosomal RNA [K01985]
CAP2UW1_R0050: 5S ribosomal RNA [K01985]
